Isopentenyl diphosphate biosynthesis via DXP pathway in Nesterenkonia sandarakina

Class: Isoprenoid biosynthesis. Proteins placed by automatic annotation (unreviewed entries).

Sub-pathway: isopentenyl diphosphate from 1-deoxy-D-xylulose 5-phosphate
Step 1 of 6: 1-deoxy-D-xylulose-5-phosphate reductoisomerase (EC 1.1.1.267). Genes: dxr (BCL67_108124, A0A2T0YKL1), dxr (HNR11_000045, A0A7Z0E5U8), dxr (HNR11_001654, A0A7Z0J3B1)
  2-C-methyl-D-erythritol 4-phosphate + NADP(+) = 1-deoxy-D-xylulose 5-phosphate + NADPH + H(+) [RHEA:13717]
Step 3 of 6: 4-(cytidine 5'-diphospho)-2-C-methyl-D-erythritol kinase (EC 2.7.1.148). Genes: ispE (BCL67_103199, A0A2T0YRM0), ispE (HNR11_000099, A0A7Z0E6H7)
  4-CDP-2-C-methyl-D-erythritol + ATP = 4-CDP-2-C-methyl-D-erythritol 2-phosphate + ADP + H(+) [RHEA:18437]
Step 4 of 6: 2-C-methyl-D-erythritol 2,4-cyclodiphosphate synthase (EC 4.6.1.12). Genes: ispF (HNR11_000620, A0A7Z0J2N4)
  4-CDP-2-C-methyl-D-erythritol 2-phosphate = 2-C-methyl-D-erythritol 2,4-cyclic diphosphate + CMP [RHEA:23864]
Step 4 of 6: 2-C-methyl-D-erythritol 2,4-cyclodiphosphate synthase (EC 4.6.1.12); 2-C-methyl-D-erythritol 4-phosphate cytidylyltransferase (EC 2.7.7.60). Genes: ispD (BCL67_1138, A0A2T0YGE9)
  4-CDP-2-C-methyl-D-erythritol 2-phosphate = 2-C-methyl-D-erythritol 2,4-cyclic diphosphate + CMP [RHEA:23864]
  2-C-methyl-D-erythritol 4-phosphate + CTP + H(+) = 4-CDP-2-C-methyl-D-erythritol + diphosphate [RHEA:13429]
Step 5 of 6: (E)-4-hydroxy-3-methylbut-2-enyl-diphosphate synthase (flavodoxin) (EC 1.17.7.3). Genes: ispG (BCL67_108122, A0A2T0YKD4), ispG (HNR11_001656, A0A7Z0J396)
  (2E)-4-hydroxy-3-methylbut-2-enyl diphosphate + oxidized [flavodoxin] + H2O + 2 H(+) = 2-C-methyl-D-erythritol 2,4-cyclic diphosphate + reduced [flavodoxin] [RHEA:43604]
Step 6 of 6: 4-hydroxy-3-methylbut-2-enyl diphosphate reductase (EC 1.17.7.4). Genes: ispH (BCL67_11813, A0A2T0YDH1), ispH (HNR11_000062, A0A7Z0E5M1)
  isopentenyl diphosphate + 2 oxidized [2Fe-2S]-[ferredoxin] + H2O = (2E)-4-hydroxy-3-methylbut-2-enyl diphosphate + 2 reduced [2Fe-2S]-[ferredoxin] + 2 H(+) [RHEA:24488]
  dimethylallyl diphosphate + 2 oxidized [2Fe-2S]-[ferredoxin] + H2O = (2E)-4-hydroxy-3-methylbut-2-enyl diphosphate + 2 reduced [2Fe-2S]-[ferredoxin] + 2 H(+) [RHEA:24825]
